DTTP biosynthesis in Mycolicibacterium obuense

Class: Pyrimidine metabolism. Proteins placed by automatic annotation (unreviewed entries).

Member: thymidylate synthase (EC 2.1.1.45). Genes: thyA (WN67_26890, A0A0M2JWA8)
  dUMP + (6R)-5,10-methylene-5,6,7,8-tetrahydrofolate = 7,8-dihydrofolate + dTMP [RHEA:12104]
Member: thymidylate synthase (FAD) (EC 2.1.1.148). Genes: thyX (WN67_29010, A0A0M2JPQ3)
  dUMP + (6R)-5,10-methylene-5,6,7,8-tetrahydrofolate + NADPH + H(+) = dTMP + (6S)-5,6,7,8-tetrahydrofolate + NADP(+) [RHEA:29043]
